Cell cycle organisation > cytokinesis > preprophase microtubule organization > microtubule-associated protein (MOR1)
Arabidopsis thaliana, MapMan bin assignment (PLAZA 5.0)

Identifier: 13.4.1.1
Parent bin: Cell cycle organisation > cytokinesis > preprophase microtubule organization

Genes assigned to this bin (1):
- MOR1 (ARM repeat superfamily protein)
